Molybdopterin biosynthesis in Clostridium niameyense

Class: Cofactor biosynthesis. Proteins placed by automatic annotation (unreviewed entries).

Member: molybdopterin molybdotransferase (EC 2.10.1.1). Genes: FDF74_06470 (A0A6M0RAT2), FDF74_06475 (A0A6M0RCF9)
  adenylyl-molybdopterin + molybdate = Mo-molybdopterin + AMP + H(+) [RHEA:35047]
Member: GTP 3',8-cyclase (EC 4.1.99.22). Genes: moaA (FDF74_06485, A0A6M0RB14)
  GTP + AH2 + S-adenosyl-L-methionine = (8S)-3',8-cyclo-7,8-dihydroguanosine 5'-triphosphate + 5'-deoxyadenosine + L-methionine + A + H(+) [RHEA:49576]
Member: cyclic pyranopterin monophosphate synthase (EC 4.6.1.17). Genes: moaC (FDF74_06500, A0A6M0R9F0)
  (8S)-3',8-cyclo-7,8-dihydroguanosine 5'-triphosphate = cyclic pyranopterin phosphate + diphosphate [RHEA:49580]
Other members. Genes: FDF74_06505 (A0A6M0R9C1)
